Type II secretion/Type IV pili in Cedecea neteri SSMD04

Genome GCF_000757825.1 (Gammaproteobacteria); 14 of 27 orthologous groups present.

- GspD, Type II/type III secretion systems/type IV pilus secretin GspD/PulD/PilQ/YscC/InvG/EscC/HrcC,GspD/ SctC family (COG1450): JT31_RS05540 (WP_235212921.1, 700 aa), JT31_RS18570 (WP_235212940.1, 489 aa), JT31_RS22165 (WP_038482304.1, 593 aa)
- GspE, Type II secretion system/type IV pilus assembly ATPase GspE/PulE/PilB (COG2804): JT31_RS08485 (WP_038475541.1, 459 aa)
- GspF, Type II secretion system/type IV pilus membrane platform protein GspF/PulF/PilC (COG1459): JT31_RS08490 (WP_038475543.1, 402 aa)
- GspL, Type II secretion system/type IV pilus alignment protein GspL/PulL/PilM (COG4972): JT31_RS13660 (WP_038478074.1, 271 aa)
- GspM, Type II secretion system/type IV pilus alignment protein GspM/PulM/PilN (COG3166): JT31_RS13665 (WP_038478077.1, 182 aa)
- GspO, Type II secretion system/type IV prepilin peptidase GspO/PulO/PilD (COG1989): JT31_RS13925 (WP_052049002.1, 159 aa)
- GspO, Type II secretion system/type IV prepilin peptidase GspO/PulO/PilD (COG2165): JT31_RS16060 (WP_038479285.1, 155 aa)
- GspS, Type II secretion system pilotin GspS/PulS/OutS/YacC (COG6002): JT31_RS08415 (WP_038475505.1, 115 aa)
- ComE, Type II secretion system/DNA uptake membrane channel ComE/HofQ (COG4796): JT31_RS13680 (WP_081948190.1, 415 aa)
- PulJ, Type II secretion system protein PulJ/XcpW (COG4795): JT31_RS16065 (WP_038479288.1, 186 aa)
- PilA, Type IV pilus major pilin PilA (COG4969): JT31_RS08480 (WP_038475538.1, 151 aa)
- PilF, Type IV pilus assembly pilotin PilF, contains TPR repeats (COG3063): JT31_RS12655 (WP_038477531.1, 1165 aa)
- PilT, Type IV pilus retraction ATPase PilT/PilU (COG2805): JT31_RS15495 (WP_038478973.1, 341 aa)
- PilV, Type IV pilus minor pilin/pseudopilin PilV (COG4967): JT31_RS16075 (WP_038479294.1, 113 aa)
Not found in this genome: EpsS (COG6003), FimT (COG4970), GspC (COG3031), GspN (COG6001), PilO (COG3167), FimV (COG3170), PilE (COG4968), PilJ (COG6004), PilW (COG4966), PilX (COG4726), PilY1 (COG3419), PilX2 (COG6006), PilY2 (COG6005)
